(R)-mevalonate biosynthesis in Halonotius roseus

Class: Metabolic intermediate biosynthesis. Proteins placed by automatic annotation (unreviewed entries).

Sub-pathway: (R)-mevalonate from acetyl-CoA
Step 3 of 3: hydroxymethylglutaryl-CoA reductase (NADPH) (EC 1.1.1.34). Genes: hmgA (EWF95_00020, A0A544QPK1)
  (R)-mevalonate + 2 NADP(+) + CoA = (3S)-3-hydroxy-3-methylglutaryl-CoA + 2 NADPH + 2 H(+) [RHEA:15989]
